# Cell cycle organisation > organellar DNA replication > genome stability maintenance > recombinase (RecA)

Organism: Brassica rapa
Source: MapMan bin assignment (PLAZA 5.0)

Genes assigned to this bin (6):
BraA07t27919Z, BraA02t07253Z, BraA07t30374Z, BraA03t12744Z, BraA09t41312Z, BraA09t38679Z

Identifier: 13.5.8.1
Parent bin: Cell cycle organisation > organellar DNA replication > genome stability maintenance
